D-alanine biosynthesis in Vibrio pectenicida

Class: Amino-acid biosynthesis. Proteins placed by automatic annotation (unreviewed entries).

Sub-pathway: D-alanine from L-alanine
Step 1 of 1: alanine racemase (EC 5.1.1.1). Genes: alr (EJA03_02495, A0A3R9FPF3)
  L-alanine = D-alanine [RHEA:20249]
